# Valine, leucine and isoleucine biosynthesis - Serratia rhizosphaerae
KEGG pathway srhz00290
Organism: Serratia rhizosphaerae (Prokaryotes > Bacteria > Enterobacteria > Serratia)
Genes are placed on KEGG's reference pathway by orthology. The organism may not use every step.
Class: Metabolism > Amino acid metabolism

## Valine/isoleucine biosynthesis, pyruvate => valine / 2-oxobutanoate => isoleucine (module M00019, complete in this genome)
1. Pyruvate => (S)-2-Acetolactate. (S)-2-Acetolactate + CO2 <=> 2 Pyruvate (R00226, EC 2.2.1.6). Catalysed by acetolactate synthase I/II/III large subunit: ilvI (FO014_06335), ilvB (FO014_06415), FO014_10905, FO014_14955, alsS (FO014_17230), FO014_17920; acetolactate synthase I/III small subunit: ilvN (FO014_06330), ilvN (FO014_06420); acetolactate synthase II small subunit: ilvM (FO014_10910).
2. (S)-2-Acetolactate <=> 3-Hydroxy-3-methyl-2-oxobutanoic acid (R05071, EC 1.1.1.86). Catalysed by ketol-acid reductoisomerase: ilvC (FO014_10945).
3. 3-Hydroxy-3-methyl-2-oxobutanoic acid <=> (R)-2,3-Dihydroxy-3-methylbutanoate. (R)-2,3-Dihydroxy-3-methylbutanoate + NADP+ <=> 3-Hydroxy-3-methyl-2-oxobutanoic acid + NADPH + H+ (R04440, EC 1.1.1.86). Catalysed by ketol-acid reductoisomerase: ilvC.
* Alternative to steps 2-3: (S)-2-Acetolactate => (R)-2,3-Dihydroxy-3-methylbutanoate. (R)-2,3-Dihydroxy-3-methylbutanoate + NADP+ <=> (S)-2-Acetolactate + NADPH + H+ (R04439, EC 1.1.1.86). Catalysed by ketol-acid reductoisomerase: ilvC.
4. (R)-2,3-Dihydroxy-3-methylbutanoate => 3-Methyl-2-oxobutanoic acid. (R)-2,3-Dihydroxy-3-methylbutanoate <=> 3-Methyl-2-oxobutanoic acid + H2O (R04441, EC 4.2.1.9). Catalysed by dihydroxy-acid dehydratase: ilvD (FO014_10920).
5. 3-Methyl-2-oxobutanoic acid => L-Valine. L-Valine + 2-Oxoglutarate <=> 3-Methyl-2-oxobutanoic acid + L-Glutamate (R01214, EC 2.6.1.42). Catalysed by branched-chain amino acid aminotransferase: FO014_10915.
6. New starting compound: 2-Oxobutanoate => (S)-2-Aceto-2-hydroxybutanoate. Pyruvate + 2-Oxobutanoate <=> (S)-2-Aceto-2-hydroxybutanoate + CO2 (R08648, EC 2.2.1.6). Catalysed by acetolactate synthase I/II/III large subunit: ilvI, ilvB, FO014_10905, FO014_14955, alsS, FO014_17920; acetolactate synthase I/III small subunit: ilvN; acetolactate synthase II small subunit: ilvM.
7. (S)-2-Aceto-2-hydroxybutanoate <=> (R)-3-Hydroxy-3-methyl-2-oxopentanoate (R05069, EC 1.1.1.86). Catalysed by ketol-acid reductoisomerase: ilvC.
8. (R)-3-Hydroxy-3-methyl-2-oxopentanoate <=> (R)-2,3-Dihydroxy-3-methylpentanoate. (R)-2,3-Dihydroxy-3-methylpentanoate + NADP+ <=> (R)-3-Hydroxy-3-methyl-2-oxopentanoate + NADPH + H+ (R05068, EC 1.1.1.86). Catalysed by ketol-acid reductoisomerase: ilvC.
9. (R)-2,3-Dihydroxy-3-methylpentanoate => (S)-3-Methyl-2-oxopentanoic acid. (R)-2,3-Dihydroxy-3-methylpentanoate <=> (S)-3-Methyl-2-oxopentanoic acid + H2O (R05070, EC 4.2.1.9). Catalysed by dihydroxy-acid dehydratase: ilvD.
10. (S)-3-Methyl-2-oxopentanoic acid => L-Isoleucine. L-Isoleucine + 2-Oxoglutarate <=> (S)-3-Methyl-2-oxopentanoic acid + L-Glutamate (R02199, EC 2.6.1.42). Catalysed by branched-chain amino acid aminotransferase: FO014_10915.

## Leucine biosynthesis, 2-oxoisovalerate => 2-oxoisocaproate (module M00432, complete in this genome)
1. 3-Methyl-2-oxobutanoic acid + Acetyl-CoA => alpha-Isopropylmalate. alpha-Isopropylmalate + CoA <=> Acetyl-CoA + 3-Methyl-2-oxobutanoic acid + H2O (R01213, EC 2.3.3.13). Catalysed by 2-isopropylmalate synthase: leuA (FO014_06355), FO014_21050.
2. alpha-Isopropylmalate <=> (2R,3S)-3-Isopropylmalate. alpha-Isopropylmalate <=> 2-Isopropylmaleate + H2O (R03968, EC 4.2.1.33). Catalysed by 3-isopropylmalate/(R)-2-methylmalate dehydratase large subunit: leuC (FO014_06365); 3-isopropylmalate/(R)-2-methylmalate dehydratase small subunit: leuD (FO014_06370). Then: (2R,3S)-3-Isopropylmalate <=> 2-Isopropylmaleate + H2O (R04001, EC 4.2.1.33). Catalysed by 3-isopropylmalate/(R)-2-methylmalate dehydratase large subunit: leuC; 3-isopropylmalate/(R)-2-methylmalate dehydratase small subunit: leuD.
3. (2R,3S)-3-Isopropylmalate => 4-Methyl-2-oxopentanoate. (2R,3S)-3-Isopropylmalate + NAD+ <=> (2S)-2-Isopropyl-3-oxosuccinate + NADH + H+ (R04426, EC 1.1.1.85). Catalysed by 3-isopropylmalate dehydrogenase: leuB (FO014_06360). Then: 4-Methyl-2-oxopentanoate + CO2 <=> (2S)-2-Isopropyl-3-oxosuccinate (R01652). Non-enzymatic.

## Isoleucine biosynthesis, pyruvate => 2-oxobutanoate (module M00535, partly present)
1. Pyruvate => (R)-2-Methylmalate. Reaction R07399. No gene is listed for this step.
2. (R)-2-Methylmalate => 2-Methylmaleate. (R)-2-Methylmalate <=> 2-Methylmaleate + H2O (R03896, EC 4.2.1.35). Catalysed by 3-isopropylmalate/(R)-2-methylmalate dehydratase large subunit: leuC; 3-isopropylmalate/(R)-2-methylmalate dehydratase small subunit: leuD.
3. 2-Methylmaleate => D-erythro-3-Methylmalate. 2-Methylmaleate + H2O <=> D-erythro-3-Methylmalate (R03898, EC 4.2.1.35). Catalysed by 3-isopropylmalate/(R)-2-methylmalate dehydratase large subunit: leuC; 3-isopropylmalate/(R)-2-methylmalate dehydratase small subunit: leuD.
4. D-erythro-3-Methylmalate => 2-Oxobutanoate. 2-Oxobutanoate + CO2 + NADH + H+ <=> D-erythro-3-Methylmalate + NAD+ (R00994, EC 1.1.1.85). Catalysed by 3-isopropylmalate dehydrogenase: leuB.

## Further reactions
* L-Threonine => 2-Oxobutanoate. L-Threonine <=> 2-Oxobutanoate + Ammonia (R00996, EC 4.3.1.19). Catalysed by threonine dehydratase: FO014_09930, ilvA (FO014_10925), eutB (FO014_21970).
* 3-Methyl-2-oxobutanoic acid <=> L-Valine. L-Valine + Pyruvate <=> 3-Methyl-2-oxobutanoic acid + L-Alanine (R01215, EC 2.6.1.66). Catalysed by valine--pyruvate aminotransferase: FO014_09870; alanine-synthesizing transaminase: FO014_17840.
* L-Leucine <=> 4-Methyl-2-oxopentanoate. L-Leucine + 2-Oxoglutarate <=> 4-Methyl-2-oxopentanoate + L-Glutamate (R01090, EC 2.6.1.42). Catalysed by branched-chain amino acid aminotransferase: FO014_10915.

## Modules complete in this genome
* Valine/isoleucine biosynthesis, pyruvate => valine / 2-oxobutanoate => isoleucine (M00019)
* Isoleucine biosynthesis, threonine => 2-oxobutanoate => isoleucine (M00570)
* Leucine biosynthesis, 2-oxoisovalerate => 2-oxoisocaproate (M00432)
